Ribosome 30S subunit in Fervidibacillus albus MEBiC13591

Genome GCF_026547225.1 (Bacilli); 21 of 21 orthologous groups present.

- RpsA, Ribosomal protein S1 (COG0539): OE104_RS04285 (WP_275419064.1, 372 aa)
- RpsB, Ribosomal protein S2 (COG0052): OE104_RS05335 (WP_275418542.1, 241 aa)
- RpsC, Ribosomal protein S3 (COG0092): OE104_RS12850 (WP_275417207.1, 218 aa)
- RpsD, Ribosomal protein S4 or related protein (COG0522): OE104_RS01965 (WP_275417919.1, 200 aa)
- RpsE, Ribosomal protein S5 (COG0098): OE104_RS12795 (WP_275417196.1, 166 aa)
- RpsF, Ribosomal protein S6 (COG0360): OE104_RS13600 (WP_275417327.1, 95 aa)
- RpsG, Ribosomal protein S7 (COG0049): OE104_RS12900 (WP_275417217.1, 156 aa)
- RpsH, Ribosomal protein S8 (COG0096): OE104_RS12810 (WP_275417199.1, 132 aa)
- RpsI, Ribosomal protein S9 (COG0103): OE104_RS12710 (WP_275417180.1, 130 aa)
- RpsJ, Ribosomal protein S10 (COG0051): OE104_RS12885 (WP_275417214.1, 102 aa)
- RpsK, Ribosomal protein S11 (COG0100): OE104_RS12750 (WP_275417188.1, 129 aa)
- RpsL, Ribosomal protein S12 (COG0048): OE104_RS12905 (WP_275417218.1, 139 aa)
- RpsM, Ribosomal protein S13 (COG0099): OE104_RS12755 (WP_275417189.1, 121 aa)
- RpsN, Ribosomal protein S14 (COG0199): OE104_RS12815 (WP_275417200.1, 61 aa)
- RpsO, Ribosomal protein S15P/S13E (COG0184): OE104_RS05430 (WP_275418561.1, 89 aa)
- RpsP, Ribosomal protein S16 (COG0228): OE104_RS05070 (WP_275418488.1, 90 aa)
- RpsQ, Ribosomal protein S17 (COG0186): OE104_RS12835 (WP_275417204.1, 87 aa)
- RpsR, Ribosomal protein S18 (COG0238): OE104_RS13610 (WP_275417329.1, 82 aa)
- RpsS, Ribosomal protein S19 (COG0185): OE104_RS12860 (WP_275417209.1, 92 aa)
- RpsT, Ribosomal protein S20 (COG0268): OE104_RS03230 (WP_275418145.1, 88 aa)
- RpsU, Ribosomal protein S21 (COG0828): OE104_RS03300 (WP_275418157.1, 57 aa)
